Organism: Vibrio alginolyticus NBRC 15630 = ATCC 17749. Proteins placed by automatic annotation (unreviewed entries).

Sub-pathway: AMP from ADP
Step 1 of 1: adenylate kinase (EC 2.7.4.3). Genes: adk (N646_2974, A0A2I3CG81)
  AMP + ATP = 2 ADP [RHEA:12973]

Sub-pathway: AMP from adenine
Step 1 of 1: adenine phosphoribosyltransferase (EC 2.4.2.7). Genes: apt (N646_1283, A0A2I3C7T9)
  AMP + diphosphate = 5-phospho-alpha-D-ribose 1-diphosphate + adenine [RHEA:16609]

Pathway: AMP biosynthesis via salvage pathway (purine metabolism) in Vibrio alginolyticus NBRC 15630 = ATCC 17749.
